Glycogen biosynthesis in Pseudomonas deceptionensis

Class: Glycan biosynthesis. Proteins placed by automatic annotation (unreviewed entries).

Member: starch synthase (EC 2.4.1.21). Genes: glgA (SAMN04489800_2629, A0A0J6G7M8)
  [(1->4)-alpha-D-glucosyl](n) + ADP-alpha-D-glucose = [(1->4)-alpha-D-glucosyl](n+1) + ADP + H(+) [RHEA:18189]
Other members. Genes: glgB (SAMN04489800_2624, A0A0J6G7N1)
